# Protein translocation > peroxisome > importomer translocation system > cargo-receptor system

Organism: Spirodela polyrhiza
Source: MapMan bin assignment (MapMan store resource 545)

Protein translocation > peroxisome > importomer translocation system > cargo-receptor system > component Pex5 (1):
- spipo5g0018500

Protein translocation > peroxisome > importomer translocation system > cargo-receptor system > component Pex7 (1):
- spipo19g0008400

Identifier: 23.4.1.1
Parent bin: Protein translocation > peroxisome > importomer translocation system
Child terms with annotated genes: Protein translocation > peroxisome > importomer translocation system > cargo-receptor system > component Pex5 (1); Protein translocation > peroxisome > importomer translocation system > cargo-receptor system > component Pex7 (1)
